Pathway: Quorum sensing - Mycolicibacterium helvum
KEGG pathway mhev02024
Organism: Mycolicibacterium helvum (Prokaryotes > Bacteria > Actinomycetota > Mycolicibacterium)
Genes are placed on KEGG's reference pathway by orthology. The organism may not use every step.
Class: Cellular Processes > Cellular community - prokaryotes

Genes:
  trpE (MHEL_56340): anthranilate synthase component 1 [K01657; EC 4.1.3.27]
  aroG (MHEL_58610): phospho-2-dehydro-3-deoxyheptonate aldolase [K01626; EC 2.5.1.54]
  MHEL_33590: DNA-binding response regulator [K07667]
  MHEL_34170: glutamate decarboxylase [K01580; EC 4.1.1.15]
  MHEL_27980: putative amino acid permease [K20265]
  MHEL_43980: amino acid permease [K20265]
  MHEL_04470: spermidine/putrescine ABC transporter substrate-binding protein [K02055]
  MHEL_04490: ABC transporter permease [K02053]
  MHEL_04480: ABC transporter permease [K02054]
  MHEL_04460: ABC transporter ATP-binding protein [K02052]
  MHEL_55910: branched chain amino acid ABC transporter substrate-binding protein [K01999]
  MHEL_55900: branched-chain amino acid ABC transporter permease [K01997]
  MHEL_55890: branched-chain amino acid ABC transporter permease [K01998]
  MHEL_55880: ABC transporter ATP-binding protein [K01995]
  MHEL_55870: ABC transporter ATP-binding protein [K01996]
  attM (MHEL_53810): N-acyl homoserine lactonase AttM [K13075; EC 3.1.1.81]
  MHEL_05780: acyl-CoA synthetase [K01897; EC 6.2.1.3]
  MHEL_06240: acyl-CoA synthetase [K01897; EC 6.2.1.3]
  MHEL_30360: hypothetical protein [K01897; EC 6.2.1.3]
  MHEL_46090: AMP-dependent synthetase [K01897; EC 6.2.1.3]
  MHEL_58700: long-chain-fatty-acid--CoA ligase [K01897; EC 6.2.1.3]
  MHEL_26600: putative Crp/Fnr-family transriptional regulator [K10914]
  ribD (MHEL_48050): bifunctional diaminohydroxyphosphoribosylaminopyrimidine deaminase/5-amino-6-(5-phosphoribosylamino)uracil reductase [K11752; EC 3.5.4.26, 1.1.1.193]
  MHEL_30920: ABC transporter substrate-binding protein [K02035]
  MHEL_46820: hypothetical protein [K02035]
  MHEL_48130: peptide ABC transporter substrate-binding protein [K02035]
  MHEL_53820: ABC transporter substrate-binding protein [K02035]
  MHEL_48140: transporter [K02033]
  MHEL_53840: peptide ABC transporter permease [K02033]
  MHEL_48150: ABC transporter permease [K02034]
  dppC2 (MHEL_53850): peptide ABC transporter permease [K02034]
  MHEL_48160: dipeptide/oligopeptide/nickel ABC transporter ATP-binding protein [K02031]
  oppD (MHEL_53860): oligopeptide ABC transporter ATP-binding protein OppF [K02031, K02032]
  MHEL_48170: peptide ABC transporter ATP-binding protein [K02032]
  yidC (MHEL_22080): membrane protein insertase YidC [K03217]
  secE (MHEL_12720): protein translocase subunit SecE [K03073]
  secG (MHEL_48480): preprotein translocase subunit SecG [K03075]
  secY (MHEL_11440): protein translocase subunit SecY [K03076]
  yajC (MHEL_46790): preprotein translocase subunit YajC [K03210]
  secA1 (MHEL_36660): protein translocase subunit SecA 1 [K03070; EC 7.4.2.8]
  secA2 (MHEL_53530): protein translocase subunit SecA 2 [K03070; EC 7.4.2.8]
  ftsY (MHEL_42980): signal recognition particle receptor FtsY [K03110]
  ffh (MHEL_43030): signal recognition particle protein [K03106; EC 3.6.5.4]
